Thiamine diphosphate biosynthesis in Flavobacterium luteum

Class: Cofactor biosynthesis. Proteins placed by automatic annotation (unreviewed entries).

Sub-pathway: thiamine diphosphate from thiamine phosphate
Step 1 of 1: thiamine-phosphate kinase (EC 2.7.4.16). Genes: thiL (F6464_07685, A0A7J5AEQ9)
  thiamine phosphate + ATP = thiamine diphosphate + ADP [RHEA:15913]
